Organism: Canis lupus familiaris
Source: Rat Genome Database Pathway Ontology annotations
Evidence codes: ISO sequence orthology

Genes annotated directly: ISO from SMPDB (32):
- SLC14A2 (solute carrier family 14 member 2)
- NR3C2 (nuclear receptor subfamily 3 group C member 2)
- ATP1B4 (ATPase Na+/K+ transporting family member beta 4)
- SCNN1B (sodium channel epithelial 1 subunit beta)
- SLC7A7 (solute carrier family 7 member 7)
- ATP1A4 (ATPase Na+/K+ transporting subunit alpha 4)
- SLC22A6 (solute carrier family 22 member 6)
- SLC7A8 (solute carrier family 7 member 8)
- AQP2 (aquaporin 2)
- ATP1B1 (ATPase Na+/K+ transporting subunit beta 1)
- SCNN1D (sodium channel epithelial 1 subunit delta)
- SLC7A5 (solute carrier family 7 member 5)
- SCNN1G (sodium channel epithelial 1 subunit gamma)
- FXYD2 (FXYD domain containing ion transport regulator 2)
- SLC7A9 (solute carrier family 7 member 9)
- ATP1A3 (ATPase Na+/K+ transporting subunit alpha 3)
- SLC12A6 (solute carrier family 12 member 6)
- SLC3A1 (solute carrier family 3 member 1)
- SLC22A2 (solute carrier family 22 member 2)
- AQP3 (aquaporin 3)
- ATP1B3 (ATPase Na+/K+ transporting subunit beta 3)
- SLC7A6 (solute carrier family 7 member 6)
- SLC1A1 (solute carrier family 1 member 1)
- SLC6A20 (solute carrier family 6 member 20)
- ATP1B2 (ATPase Na+/K+ transporting subunit beta 2)
- SLC3A2 (solute carrier family 3 member 2)
- SLC38A4 (solute carrier family 38 member 4)
- SLC12A1 (solute carrier family 12 member 1)
- SCNN1A (sodium channel epithelial 1 subunit alpha)
- AQP1 (aquaporin 1)
- ATP1A1 (ATPase Na+/K+ transporting subunit alpha 1)
- SLC12A3 (solute carrier family 12 member 3)

Pathway: Hartnup disease pathway
An autosomal recessive disorder caused by alterations in the transport of neutral amino acids in the intestine and proximal renal tubules. The condition is associated with psychosis and mental retardation.
Identifier: PW:0001977
Parent terms: is a kidney disease pathway; is a inborn error of brain metabolic pathway; is a inborn error amino acid transport disorder pathway
